Inorganic Ion Transport and Metabolism in Leucobacter celer subsp astrifaciens CBX151
Subsystem of EMBL GEMs Leucobacter celer subsp astrifaciens CBX151, a genome-scale metabolic model of Leucobacter celer subsp astrifaciens CBX151. It holds 28 reactions and 18 genes.
The model file names no subsystems; reactions are grouped by the subsystem or pathway that their identifiers have in BiGG, VMH, KEGG or MetaCyc, so a group may be only a fragment of its pathway.

1. Copper (Cu+2) ABC transporter (periplasm), EC 3.6.3.4
   ATP [cytosol] + Cu2+ [cytosol] + H2O [cytosol] -> ADP [cytosol] + H+ [cytosol] + Phosphate [cytosol] + Cu2+ [periplasm]
   Genes: WP_053383148.1

2. Glycosyl transferase
   Enterochelin + UDPglucose -> H+ + UDP + Enterobactin monoglycosylated  (cytosol)

3. Glycosyl transferase
   UDPglucose + Enterobactin monoglycosylated -> H+ + UDP + Salmochelin-S4  (cytosol)

4. FMNH2-dependent monooxygenase (methanesulfonate), EC 1.14.14.5
   Reduced FMN + Methanesulfonate + O2 -> Formaldehyde + FMN + H+ + H2O + Sulfite  (cytosol)
   Genes: WP_053385073.1 or WP_053385090.1

5. Iron (II) transport via ABC system (periplasm)
   ATP [cytosol] + H2O [cytosol] + Fe2+ [periplasm] -> ADP [cytosol] + Fe2+ [cytosol] + H+ [cytosol] + Phosphate [cytosol]
   Genes: WP_053382237.1 or WP_053383677.1

6. Enterochelin transport (secretion periplasm)
   Enterochelin [periplasm] + H+ [periplasm] -> H+ [cytosol] + Enterochelin [extracellular space]
   Genes: WP_053385177.1

7. Potassium transport out via proton antiport (periplasm)
   Potassium [cytosol] + H+ [periplasm] -> H+ [cytosol] + Potassium [periplasm]
   Genes: WP_053382268.1 or WP_053384888.1

8. Magnesium (Mg+2) transport in/out via proton antiport (periplasm)
   2 H+ [cytosol] + Magnesium [periplasm] <-> Magnesium [cytosol] + 2 H+ [periplasm]

9. Magnesium (Mg+2) ABC transporter (ubtake, periplasm), EC 3.6.3.2
   ATP [cytosol] + H2O [cytosol] + Magnesium [periplasm] -> ADP [cytosol] + H+ [cytosol] + Magnesium [cytosol] + Phosphate [cytosol]
   Genes: WP_053383805.1

10. Sodium proton antiporter (H:NA is 2) (periplasm)
   Sodium [cytosol] + 2 H+ [periplasm] -> 2 H+ [cytosol] + Sodium [periplasm]
   Genes: WP_053383632.1 or WP_053383781.1

11. Sodium transport out via proton antiport (cytoplasm to periplasm)
   Sodium [cytosol] + H+ [periplasm] -> H+ [cytosol] + Sodium [periplasm]
   Genes: WP_053382268.1 or WP_053384888.1

12. Ammonia reversible transport (periplasm)
   Ammonium [periplasm] <-> Ammonium [cytosol]
   Genes: none (spontaneous)

13. Phosphate reversible transport via symport (periplasm)
   H+ [periplasm] + Phosphate [periplasm] <-> H+ [cytosol] + Phosphate [cytosol]

14. Salmochelin S4 transport secretion periplasm
   H+ [periplasm] + Salmochelin-S4 [periplasm] -> H+ [cytosol] + Salmochelin-S4 [extracellular space]

15. Cadmium (Cd+2) ABC transporter (periplasm), EC 3.6.3.46
   ATP [cytosol] + Cadmium [cytosol] + H2O [cytosol] -> ADP [cytosol] + H+ [cytosol] + Phosphate [cytosol] + Cadmium [periplasm]
   Genes: WP_053383148.1

16. Cadmium (+2) transport in via permease (no H+)
   Cadmium [periplasm] -> Cadmium [cytosol]

17. Cadmium (Cd+2) transport out via proton antiport (periplasm)
   Cadmium [cytosol] + H+ [periplasm] -> H+ [cytosol] + Cadmium [periplasm]
   Genes: WP_083451532.1

18. Cobalt (Co+2) ABC transporter (periplasm)
   ATP [cytosol] + Co2+ [cytosol] + H2O [cytosol] -> ADP [cytosol] + H+ [cytosol] + Phosphate [cytosol] + Co2+ [periplasm]
   Genes: WP_053383148.1

19. Cobalt transport in via permease (no H+)
   Co2+ [periplasm] -> Co2+ [cytosol]

20. Cobalt (Co+2) transport out via proton antiport (periplasm)
   Co2+ [cytosol] + H+ [periplasm] -> H+ [cytosol] + Co2+ [periplasm]
   Genes: WP_083451532.1

21. Manganese (Mn+2) transport out via proton antiport (periplasm)
   Mn2+ [cytosol] + H+ [periplasm] -> H+ [cytosol] + Mn2+ [periplasm]
   Genes: WP_083451532.1

22. Manganese Mn2 transport via ABC system periplasm, EC 3.6.3.35
   ATP [cytosol] + H2O [cytosol] + Mn2+ [periplasm] -> ADP [cytosol] + H+ [cytosol] + Mn2+ [cytosol] + Phosphate [cytosol]
   Genes: (WP_053383185.1 and WP_053385155.1 and WP_083451533.1) or (WP_053383015.1 and WP_053383016.1 and WP_083451533.1 and WP_083451767.1)

23. Nickle (Ni+2) ABC transporter (periplasm), EC 3.6.3.24
   ATP [cytosol] + H2O [cytosol] + Nickel [cytosol] -> ADP [cytosol] + H+ [cytosol] + Phosphate [cytosol] + Nickel [periplasm]
   Genes: WP_053383148.1

24. Nickel (+2) transport in via permease (no H+)
   Nickel [periplasm] -> Nickel [cytosol]

25. Nickle (Ni+2) transport out via proton antiport (periplasm)
   Nickel [cytosol] + H+ [periplasm] -> H+ [cytosol] + Nickel [periplasm]
   Genes: WP_083451532.1

26. Zinc (Zn+2) ABC transporter, efflux (periplasm), EC 3.6.3.5
   ATP [cytosol] + H2O [cytosol] + Zinc [cytosol] -> ADP [cytosol] + H+ [cytosol] + Phosphate [cytosol] + Zinc [periplasm]
   Genes: WP_053383148.1

27. Zinc (Zn+2) transport via ABC system (periplasm), EC 3.6.3.5
   ATP [cytosol] + H2O [cytosol] + Zinc [periplasm] -> ADP [cytosol] + H+ [cytosol] + Phosphate [cytosol] + Zinc [cytosol]
   Genes: WP_053383185.1 and WP_053385155.1 and WP_083451533.1

28. Zinc (Zn+2) transport out via proton antiport (periplasm)
   Zinc [cytosol] + H+ [periplasm] -> H+ [cytosol] + Zinc [periplasm]
   Genes: WP_083451532.1